A KEGG organism pathway
Organism: Novosphingobium aeonii I1 (Prokaryotes > Bacteria > Alphaproteobacteria > Sphingomonadales)
Projected from a reference pathway through KEGG orthologs, so not all of it need apply to this organism.
Only part of this genome's gene assignments is listed here.

## Reaction sequence 1 (genes listed for only part of it)
1. Glycine + Lipoylprotein => [Protein]-S8-aminomethyldihydrolipoyllysine + CO2. Reaction R03425.
2. [Protein]-S8-aminomethyldihydrolipoyllysine + Tetrahydrofolate <=> Dihydrolipoylprotein + 5,10-Methylenetetrahydrofolate + Ammonia (R04125, EC 2.1.2.10). Catalysed by glycine cleavage system T protein (aminomethyltransferase): gcvT (ACLIMP_10085).
3. Dihydrolipoylprotein => Lipoylprotein. Dihydrolipoylprotein + NAD+ <=> Lipoylprotein + NADH + H+ (R03815, EC 1.8.1.4). Catalysed by dihydrolipoyl dehydrogenase: lpdA (ACLIMP_11135), lpdA (ACLIMP_14590).
4. From the substrate of step 2: Glycine + Tetrahydrofolate => Ammonia + 5,10-Methylenetetrahydrofolate. Glycine + Tetrahydrofolate + NAD+ <=> 5,10-Methylenetetrahydrofolate + Ammonia + CO2 + NADH + H+ (R01221, EC 1.4.1.27). Catalysed by dihydrolipoyl dehydrogenase: lpdA; glycine cleavage system T protein (aminomethyltransferase): gcvT.

## Further reactions
2-Phospho-D-glycerate <=> 3-Phospho-D-glycerate (R01518, EC 5.4.2.11). Catalysed by 2,3-bisphosphoglycerate-dependent phosphoglycerate mutase: gpmA (ACLIMP_03440).

The pathway described above: Glycine, serine and threonine metabolism - Novosphingobium aeonii I1
KEGG pathway naeo00260
Class: Metabolism > Amino acid metabolism
